Path2Models BMID000000141280: Linoleic acid metabolism
Organism: Shewanella putrefaciens (strain CN-32 / ATCC BAA-453)
1 reaction and 1 gene.
The model assigns no subsystems; reactions are grouped by the KEGG pathway of their KEGG reaction, so a group may be only a fragment of its pathway. Arrows are two-way because the pipeline did not curate directions.

reaction | equation | compartment | EC | gene rule | PMID
Phosphatidylcholine 2-acylhydrolase | linoleate + 1-acylglycerophosphocholine <-> a 1,2-diacyl-sn-glycero-3-phosphocholine + H2O | intracellular | 3.1.1.4 | Sputcn32_3045 | -